MapMan bin: Cytoskeleton organisation > microtubular network > microtubule Tubulin heterodimer formation > Augmin gamma-Tubulin Ring Complex recruiting complex
Species: Sorghum bicolor
Database: MapMan bin assignment (PLAZA 5.0)
Identifier: 20.1.2.2
Parent bin: Cytoskeleton organisation > microtubular network > microtubule Tubulin heterodimer formation
Child terms with annotated genes: Cytoskeleton organisation > microtubular network > microtubule Tubulin heterodimer formation > Augmin gamma-Tubulin Ring Complex recruiting complex > component AUG1 (2); Cytoskeleton organisation > microtubular network > microtubule Tubulin heterodimer formation > Augmin gamma-Tubulin Ring Complex recruiting complex > accessory component GIP1 (1); Cytoskeleton organisation > microtubular network > microtubule Tubulin heterodimer formation > Augmin gamma-Tubulin Ring Complex recruiting complex > component AUG2 (1); Cytoskeleton organisation > microtubular network > microtubule Tubulin heterodimer formation > Augmin gamma-Tubulin Ring Complex recruiting complex > component AUG3 (2); Cytoskeleton organisation > microtubular network > microtubule Tubulin heterodimer formation > Augmin gamma-Tubulin Ring Complex recruiting complex > component AUG4 (1); Cytoskeleton organisation > microtubular network > microtubule Tubulin heterodimer formation > Augmin gamma-Tubulin Ring Complex recruiting complex > component AUG5 (1); Cytoskeleton organisation > microtubular network > microtubule Tubulin heterodimer formation > Augmin gamma-Tubulin Ring Complex recruiting complex > component AUG6 (1); Cytoskeleton organisation > microtubular network > microtubule Tubulin heterodimer formation > Augmin gamma-Tubulin Ring Complex recruiting complex > component AUG7 (1); Cytoskeleton organisation > microtubular network > microtubule Tubulin heterodimer formation > Augmin gamma-Tubulin Ring Complex recruiting complex > component AUG8 (1)

Cytoskeleton organisation > microtubular network > microtubule Tubulin heterodimer formation > Augmin gamma-Tubulin Ring Complex recruiting complex > component AUG1 (2):
LOC8073230 LOC8081705

Cytoskeleton organisation > microtubular network > microtubule Tubulin heterodimer formation > Augmin gamma-Tubulin Ring Complex recruiting complex > accessory component GIP1 (1):
LOC8079710

Cytoskeleton organisation > microtubular network > microtubule Tubulin heterodimer formation > Augmin gamma-Tubulin Ring Complex recruiting complex > component AUG2 (1):
- LOC8071164 (AUGMIN subunit 2)

Cytoskeleton organisation > microtubular network > microtubule Tubulin heterodimer formation > Augmin gamma-Tubulin Ring Complex recruiting complex > component AUG3 (2):
LOC8060766, LOC8065430

Cytoskeleton organisation > microtubular network > microtubule Tubulin heterodimer formation > Augmin gamma-Tubulin Ring Complex recruiting complex > component AUG4 (1):
LOC8085217

Cytoskeleton organisation > microtubular network > microtubule Tubulin heterodimer formation > Augmin gamma-Tubulin Ring Complex recruiting complex > component AUG5 (1):
- LOC8056219 (AUGMIN subunit 5)

Cytoskeleton organisation > microtubular network > microtubule Tubulin heterodimer formation > Augmin gamma-Tubulin Ring Complex recruiting complex > component AUG6 (1):
- LOC8077792 (AUGMIN subunit 6)

Cytoskeleton organisation > microtubular network > microtubule Tubulin heterodimer formation > Augmin gamma-Tubulin Ring Complex recruiting complex > component AUG7 (1):
LOC8080866

Cytoskeleton organisation > microtubular network > microtubule Tubulin heterodimer formation > Augmin gamma-Tubulin Ring Complex recruiting complex > component AUG8 (1):
- LOC8055989 (AUGMIN subunit 8)
